A KEGG organism pathway
Organism: Streptomyces hawaiiensis (Prokaryotes > Bacteria > Actinomycetota > Streptomyces)
Derived from the reference map by orthology, which does not show that the pathway is active here.
Only part of this genome's gene assignments is listed here.

Reactions
5-Fluoromuconolactone => 2-Maleylacetate. 5-Fluoromuconolactone + H2O <=> 2-Maleylacetate + Hydrofluoric acid (R08120, EC 3.1.1.45). Catalysed by carboxymethylenebutenolidase: CEB94_02445.
4-Fluoromuconolactone => 2-Maleylacetate. 4-Fluoromuconolactone + H2O <=> 2-Maleylacetate + Hydrofluoric acid (R08121, EC 3.1.1.45). Catalysed by carboxymethylenebutenolidase: CEB94_02445.

Name of this pathway: Fluorobenzoate degradation - Streptomyces hawaiiensis
KEGG pathway shaw00364
Class: Metabolism > Xenobiotics biodegradation and metabolism
